Pathway: Fatty acid degradation - Thiocapsa sp. M50B4
KEGG pathway thim00071
Organism: Thiocapsa sp. M50B4 (Prokaryotes > Bacteria > other Gammaproteobacteria > Thiocapsa)
Derived from the reference map by orthology, which does not show that the pathway is active here.
Class: Metabolism > Lipid metabolism

[Reactions]
  3-Oxohexanoyl-CoA <=> Butanoyl-CoA + Acetyl-CoA. Acetyl-CoA + Butanoyl-CoA <=> CoA + 3-Oxohexanoyl-CoA (R01177, EC 2.3.1.9). Catalysed by acetyl-CoA C-acetyltransferase: KFB96_18375.
  Acetoacetyl-CoA <=> Acetyl-CoA. 2 Acetyl-CoA <=> CoA + Acetoacetyl-CoA (R00238, EC 2.3.1.9). Catalysed by acetyl-CoA C-acetyltransferase: KFB96_18375.
  Hexadecanoic acid <=> Palmitoyl-CoA. ATP + Hexadecanoic acid + CoA <=> AMP + Palmitoyl-CoA + Diphosphate (R01280, EC 6.2.1.3). Catalysed by long-chain-fatty-acid---CoA ligase: KFB96_06580, KFB96_09385, KFB96_16425.
  Acyl-carrier protein + Long-chain fatty acid <=> Long-chain acyl-[acyl-carrier protein]. ATP + Long-chain fatty acid + Acyl-carrier protein <=> AMP + Diphosphate + Long-chain acyl-[acyl-carrier protein] (R01406, EC 6.2.1.20). Catalysed by acyl-[acyl-carrier-protein]-phospholipid O-acyltransferase / long-chain-fatty-acid--[acyl-carrier-protein] ligase: KFB96_15010.

[Modules complete in this genome]
  beta-Oxidation, acyl-CoA synthesis (M00086)
